Organism: Parabacteroides johnsonii DSM 18315
Category: Metabolite Pathway / Metabolic
Propagated by homology from SMP0001906

Summary:
The pathway can start in various spots. First step in this case starts with NADH interacting with a menaquinone oxidoreductase resulting in the release of a NADH and a hydrogen Ion, at the same time in the inner membrane a menaquinone interacts with 2 electrons and 2 hydrogen ions thus releasing a menaquinol. This allows for 4 hydrogen ions to be transferred from the cytosol to the periplasmic space. The menaquinol then interacts with a dimethyl sulfoxide reductase resulting in the release of 2 hydrogen ion and 2 electrons. At the same time dimethyl sulfoxide and 2 hydrogen ions interact with the enzyme resulting in the release of a dimethyl sulfide and a water molecule, this reaction happening in the periplasmic space. The second set of reactions starts with a hydrogen interacting with a menaquinone oxidoreductase resulting in the release of two electrons being released into the inner membrane which then react with with 2 hydrogen ion and a menaquinone to produce a menaquinol. This menaquinol then reacts with a trimethylamine N-oxide reductase following the same steps as mentioned before. The third set of reactions starts with with formate interacting with a formate dehydrogenase-O resulting in a release of carbon dioxide and a hydrogen ion, this releases 2 electrons that interact with a menaquinone and two hydrogen ions. This releases a menaquinol which then reacts with a trimethylamine N-oxide reductase following the same steps as mentioned before

Proteins:
Urea transporter; Uncharacterized protein; NADH dehydrogenase; Decarboxylase ; N-acetylmuramoyl-L-alanine amidase; Oxidoreductase; Ni/Fe-hydrogenase, b-type cytochrome subunit; Uptake hydrogenase small subunit

Genes in the diagram:
PRABACTJOHN_04490, PRABACTJOHN_00912, cybH

Compounds and other labels in the diagram:
4Fe-4S; Carbon dioxide; Dimethylsulfide; Dimethyl sulfoxide; Electron; Formic acid; Hydrogen Ion; Menaquinol 8; menaquinone-8; NAD; NADH; NAD  H+; Protein; Water

Pathway: Dimethyl Sulfoxide Electron Transfer (SMP0464339)